Purine metabolism in unclassified RF39 Mollicutes (metagenomic species pangenome msp_1304)
Subsystem of Gut microbiome atlas model msp_1304, a genome-scale metabolic model of unclassified RF39 Mollicutes (metagenomic species pangenome msp_1304). It holds 39 reactions.
The model file names no subsystems; reactions are grouped by the subsystem or pathway that their identifiers have in BiGG, VMH, KEGG or MetaCyc, so a group may be only a fragment of its pathway.

reaction | equation | compartment | EC | gene rule | PMID
rxn00062: ATP phosphohydrolase (protein-secreting) | H2O + ATP -> ADP + Phosphate + H+ | cytosol | 3.6.1.3, 3.6.1.5, 3.6.1.8, 3.6.1.15, 3.6.3.1, 3.6.3.2, 3.6.3.3, 3.6.3.4, 3.6.3.5, 3.6.3.6, 3.6.3.7, 3.6.3.8, 3.6.3.9, 3.6.3.10, 3.6.3.11, 3.6.3.12, 3.6.3.14, 3.6.3.15, 3.6.3.16, 3.6.3.17, 3.6.3.18, 3.6.3.19, 3.6.3.20, 3.6.3.21, 3.6.3.22, 3.6.3.23, 3.6.3.24, 3.6.3.25, 3.6.3.26, 3.6.3.27, 3.6.3.28, 3.6.3.29, 3.6.3.30, 3.6.3.31, 3.6.3.32, 3.6.3.33, 3.6.3.34, 3.6.3.35, 3.6.3.36, 3.6.3.37, 3.6.3.38, 3.6.3.39, 3.6.3.40, 3.6.3.41, 3.6.3.42, 3.6.3.43, 3.6.3.44, 3.6.3.46, 3.6.3.47, 3.6.3.48, 3.6.3.49, 3.6.3.50, 3.6.3.51, 3.6.3.52, 3.6.3.53, 3.6.4.1, 3.6.4.2, 3.6.4.3, 3.6.4.4, 3.6.4.5, 3.6.4.6, 3.6.4.7, 3.6.4.8, 3.6.4.9, 3.6.4.10, 3.6.4.11, 3.6.1.- | - | -
rxn00065: ATP pyrophosphate-lyase (cyclizing) | ATP -> PPi + cAMP | cytosol | 4.6.1.1 | - | -
rxn00097: ATP:AMP phosphotransferase | ATP + AMP <-> 2 ADP | cytosol | 2.7.4.3 | - | -
rxn00131: AMP phosphoribohydrolase | H2O + AMP <-> ribose-5-phosphate + Adenine | cytosol | 3.2.2.4 | - | -
rxn00927: Adenosine ribohydrolase | H2O + Adenosine <-> D-Ribose + Adenine | cytosol | 3.2.2.1, 3.2.2.7, 3.2.2.8 | - | -
rxn01226: Guanosine ribohydrolase | H2O + Guanosine <-> D-Ribose + Guanine | cytosol | 3.2.2.1, 3.2.2.8 | - | -
rxn01299: Inosine ribohydrolase | H2O + Inosine <-> D-Ribose + HYXN | cytosol | 3.2.2.1, 3.2.2.2, 3.2.2.8 | - | -
rxn01545: Xanthosine ribohydrolase | H2O + Xanthosine <-> D-Ribose + XAN | cytosol | 3.2.2.1, 3.2.2.8 | - | -
rxn01649: Xanthosine:orthophosphate ribosyltransferase | Phosphate + H+ + Xanthosine <-> XAN + Ribose 1-phosphate | cytosol | 2.4.2.1 | - | -
rxn01138: Adenosine:orthophosphate ribosyltransferase | Phosphate + H+ + Adenosine <-> Adenine + Ribose 1-phosphate | cytosol | 2.4.2.1 | - | -
rxn01859: Deoxyadenosine:orthophosphate ribosyltransferase | Phosphate + H+ + Deoxyadenosine <-> Adenine + deoxyribose-1-phosphate | cytosol | 2.4.2.1, 2.4.2.4 | - | -
rxn01446: Deoxyguanosine:orthophosphate ribosyltransferase | Phosphate + H+ + Deoxyguanosine <-> Guanine + deoxyribose-1-phosphate | cytosol | 2.4.2.1, 2.4.2.4 | - | -
rxn01225: Guanine aminohydrolase | H2O + H+ + Guanine -> NH3 + XAN | cytosol | 3.5.4.3 | - | -
rxn01548: guanosine:orthophosphate ribosyltransferase | Phosphate + H+ + Guanosine <-> Guanine + Ribose 1-phosphate | cytosol | 2.4.2.1, 2.4.2.15 | - | -
rxn01358: inosine:orthophosphate ribosyltransferase | Phosphate + H+ + Inosine <-> HYXN + Ribose 1-phosphate | cytosol | 2.4.2.1, 2.4.2.15 | - | -
rxn00836: IMP:pyrophosphate phosphoribosyltransferase | PRPP + HYXN -> PPi + IMP | cytosol | 2.4.2.8 | - | -
rxn00834: IMP:NAD+ oxidoreductase | H2O + NAD + IMP <-> NADH + H+ + XMP | cytosol | 1.1.1.205 | - | -
rxn00917: Xanthosine-5'-phosphate:L-glutamine amido-ligase (AMP-forming) | H2O + ATP + L-Glutamine + XMP -> PPi + AMP + L-Glutamate + H+ + GMP | cytosol | 6.3.5.2 | - | -
rxn00239: ATP:(d)GMP phosphotransferase | ATP + GMP <-> ADP + GDP | cytosol | 2.7.4.8 | - | -
rxn01985: Deoxyinosine:orthophosphate ribosyltransferase | Phosphate + H+ + Deoxyinosine <-> HYXN + deoxyribose-1-phosphate | cytosol | 2.4.2.1, 2.4.2.4 | - | -
rxn00301: Guanosine 5'-triphosphate pyrophosphohydrolase | H2O + GTP -> PPi + GMP | cytosol | 3.6.1.8, 3.6.1.19 | - | -
rxn00303: ATP:GTP 3'-pyrophosphotransferase | ATP + GTP -> AMP + Guanosine 5'-triphosphate,3'-diphosphate | cytosol | 2.7.6.5 | - | -
rxn02449: Guanosine 3'-diphosphate 5'-triphosphate 5'-phosphohydrolase | H2O + Guanosine 5'-triphosphate,3'-diphosphate -> Phosphate + H+ + Guanosine 3',5'-bis(diphosphate) | cytosol | 3.6.1.11, 3.6.1.40 | - | -
rxn00304: GTP:pyruvate O2-phosphotransferase | GDP + Phosphoenolpyruvate -> Pyruvate + GTP | cytosol | 2.7.1.40 | - | -
rxn00307: GTP pyrophosphate-lyase (cyclizing) | GTP -> PPi + cGMP | cytosol | 4.6.1.1, 4.6.1.2 | - | -
rxn00514: Inosine 5'-triphosphate pyrophosphohydrolase | H2O + ITP -> PPi + IMP | cytosol | 3.6.1.8, 3.6.1.19 | - | -
rxn00775: ADPribose ribophosphohydrolase | H2O + ADPribose -> AMP + ribose-5-phosphate | cytosol | 3.6.1.13 | - | -
rxn00790: 5-Phosphoribosylamine:pyrophosphate phosphoribosyltransferase | H2O + L-Glutamine + PRPP -> PPi + L-Glutamate + 5-Phosphoribosylamine | cytosol | 2.4.2.14 | - | -
rxn02895: 5-Phospho-D-ribosylamine:glycine ligase (ADP-forming) | ATP + Glycine + 5-Phosphoribosylamine -> ADP + Phosphate + H+ + GAR | cytosol | 6.3.4.13 | - | -
rxn01962: XTP pyrophosphohydrolase | H2O + XTP -> PPi + XMP | cytosol | 3.6.1.19 | - | -
rxn02518: 2'-Deoxyinosine-5'-triphosphate pyrophosphohydrolase | H2O + dITP -> PPi + dIMP | cytosol | 3.6.1.19 | - | -
rxn03084: 5'-Phosphoribosylformylglycinamide:L-glutamine amido-ligase | H2O + ATP + L-Glutamine + N-Formyl-GAR -> ADP + Phosphate + L-Glutamate + H+ + 5'-Phosphoribosylformylglycinamidine | cytosol | 6.3.5.3 | - | -
rxn02937: 2-(Formamido)-N1-(5-phosphoribosyl)acetamidine cyclo-ligase | ATP + 5'-Phosphoribosylformylglycinamidine <-> ADP + Phosphate + H+ + AIR | cytosol | 6.3.3.1 | - | -
rxn05234: Ribonucleotide reductase: GTP | GTP + trdrd -> H2O + dGTP + trdox | cytosol | 1.17.4.2 | - | -
rxn01351: 2'-Deoxyguanosine 5'-triphosphate pyrophosphohydrolase | H2O + dGTP -> PPi + dGMP | cytosol | 3.6.1.19 | - | -
rxn01445: 2'-Deoxyguanosine 5'-monophosphate phosphohydrolase | H2O + dGMP -> Phosphate + H+ + Deoxyguanosine | cytosol | 3.1.3.5, 3.1.3.5 | - | -
rxn01352: dGTP triphosphohydrolase | H+ + Deoxyguanosine + Triphosphate -> H2O + dGTP | cytosol | 3.1.5.1 | - | -
rxn01509: ATP:(d)GMP phosphotransferase | ATP + dGMP <-> ADP + dGDP | cytosol | 2.7.4.12, 2.7.4.8 | - | -
rxn01354: dATP:pyruvate O2-phosphotransferase | Phosphoenolpyruvate + dGDP -> Pyruvate + dGTP | cytosol | 2.7.1.40 | - | -